Pathway: Aminoacyl-tRNA biosynthesis - Burkholderia ubonensis
KEGG pathway bub00970
Organism: Burkholderia ubonensis (Prokaryotes > Bacteria > Betaproteobacteria > Burkholderia)
Genes are placed on KEGG's reference pathway by orthology. The organism may not use every step.
Class: Genetic Information Processing > Translation

Reactions:
- L-Asparaginyl-tRNA(Asn) => L-Aspartyl-tRNA(Asn). L-Asparaginyl-tRNA(Asn) + L-Glutamate + Orthophosphate + ADP <=> L-Aspartyl-tRNA(Asn) + L-Glutamine + ATP + H2O (R04212, EC 6.3.5.6). Catalysed by aspartyl-tRNA(Asn)/glutamyl-tRNA(Gln) amidotransferase subunit A: gatA (BW23_1776), BW23_711; aspartyl-tRNA(Asn)/glutamyl-tRNA(Gln) amidotransferase subunit B: gatB (BW23_1777); aspartyl-tRNA(Asn)/glutamyl-tRNA(Gln) amidotransferase subunit C: gatC (BW23_1775).
- Glutaminyl-tRNA => L-Glutamyl-tRNA(Gln). Glutaminyl-tRNA + L-Glutamate + Orthophosphate + ADP <=> L-Glutamyl-tRNA(Gln) + L-Glutamine + ATP + H2O (R03905, EC 6.3.5.7). Catalysed by aspartyl-tRNA(Asn)/glutamyl-tRNA(Gln) amidotransferase subunit A: gatA, BW23_711; aspartyl-tRNA(Asn)/glutamyl-tRNA(Gln) amidotransferase subunit B: gatB; aspartyl-tRNA(Asn)/glutamyl-tRNA(Gln) amidotransferase subunit C: gatC.
- L-Glutamate => L-Glutamyl-tRNA(Glu). tRNA(Glu) + L-Glutamate + ATP <=> L-Glutamyl-tRNA(Glu) + Diphosphate + AMP (R05578, EC 6.1.1.17). Catalysed by glutamyl-tRNA synthetase: gltX (BW23_2934).

Other genes on the map:
- BW23_1202: tRNA-Ala [K14218]
- BW23_1426: tRNA-Ala [K14218]
- BW23_1464: tRNA-Ala [K14218]
- BW23_2647: tRNA-Ala [K14218]
- BW23_2935: tRNA-Ala [K14218]
- BW23_3710: tRNA-Ala [K14218]
- BW23_4096: tRNA-Ala [K14218]
- BW23_6318: tRNA-Ala [K14218]
- BW23_1560: tRNA-Arg [K14219]
- BW23_2500: tRNA-Arg [K14219]
- BW23_399: tRNA-Arg [K14219]
- BW23_737: tRNA-Arg [K14219]
- BW23_738: tRNA-Arg [K14219]
- BW23_739: tRNA-Arg [K14219]
- BW23_632: tRNA-Asn [K14220]
- BW23_633: tRNA-Asn [K14220]
- BW23_2937: tRNA-Asp [K14221]
- BW23_2939: tRNA-Asp [K14221]
- BW23_2941: tRNA-Asp [K14221]
- BW23_3070: tRNA-Asp [K14221]
- BW23_583: tRNA-Cys [K14222]
- BW23_2083: tRNA-Gln [K14223]
- BW23_2936: tRNA-Glu [K14224]
- BW23_2938: tRNA-Glu [K14224]
- BW23_2940: tRNA-Glu [K14224]
- BW23_1419: tRNA-Gly [K14225]
- BW23_584: tRNA-Gly [K14225]
- BW23_585: tRNA-Gly [K14225]
- BW23_586: tRNA-Gly [K14225]
- BW23_807: tRNA-Gly [K14225]
- BW23_150: tRNA-His [K14226]
- BW23_1203: tRNA-Ile [K14227]
- BW23_1427: tRNA-Ile [K14227]
- BW23_2646: tRNA-Ile [K14227]
- BW23_3711: tRNA-Ile [K14227]
- BW23_4095: tRNA-Ile [K14227]
- BW23_6319: tRNA-Ile [K14227]
- BW23_184: tRNA-Leu [K14228]
- BW23_186: tRNA-Leu [K14228]
- BW23_201: tRNA-Leu [K14228]
- BW23_2405: tRNA-Leu [K14228]
- BW23_2612: tRNA-Leu [K14228]
- BW23_3052: tRNA-Leu [K14228]
- BW23_5469: tRNA-Leu [K14228]
- BW23_1748: tRNA-Lys [K14229]
- BW23_944: tRNA-Lys [K14229]
- BW23_148: tRNA-Met [K14230]
- BW23_162: tRNA-Met [K14230]
- BW23_2241: tRNA-Met [K14230]
- BW23_2497: tRNA-Met [K14230]
- BW23_2772: tRNA-Met [K14230]
- BW23_4654: tRNA-Met [K14230]
- BW23_1764: tRNA-Phe [K14231]
- BW23_1155: tRNA-Pro [K14232]
- BW23_262: tRNA-Pro [K14232]
- BW23_410: tRNA-Pro [K14232]
- BW23_2678: tRNA-Ser [K14233]
- BW23_2909: tRNA-Ser [K14233]
- BW23_747: tRNA-Ser [K14233]
- BW23_764: tRNA-Ser [K14233]
- BW23_1306: tRNA-Thr [K14234]
- BW23_1418: tRNA-Thr [K14234]
- BW23_722: tRNA-Thr [K14234]
- BW23_1416: tRNA-Trp [K14235]
- BW23_1420: tRNA-Tyr [K14236]
- BW23_1693: tRNA-Val [K14237]
- BW23_272: tRNA-Val [K14237]
- BW23_2746: tRNA-Val [K14237]
- BW23_3069: tRNA-Val [K14237]
- BW23_4752: tRNA-Sec [K14238]
